Organism: Zea mays
Source: MapMan bin assignment (PLAZA 5.0)

Alanine (5):
LOC100384793 LOC100282849 LOC100279149 LOC100216685 LOC100193705

Acids (21):
LOC100191754, LOC100193695, LOC100193712, LOC100273676, LOC100274341, LOC100279727, LOC100280189, LOC100280499, LOC100281255, LOC100281571, LOC100283367, LOC100283376, LOC100284589, LOC100284799, LOC100284902, LOC100285396, LOC100286245, LOC100381801, LOC100384514, LOC103652503, Zm00001eb404340

MapMan bin: Amino acid metabolism > biosynthesis > pyruvate family
Identifier: 4.1.3
Parent bin: Amino acid metabolism > biosynthesis
Child terms with annotated genes: Amino acid metabolism > biosynthesis > pyruvate family > alanine (5); Amino acid metabolism > biosynthesis > pyruvate family > pyruvate-derived amino acids (21)
